# Coenzyme metabolism > molybdenum cofactor biosynthesis > molybdopterin biosynthesis

Organism: Lolium perenne
Source: MapMan bin assignment (PLAZA 5.0)

Coenzyme metabolism > molybdenum cofactor biosynthesis > molybdopterin biosynthesis > sulphurylase (CNX5) (1):
V3.Lp_chr7_0.1G1362

Coenzyme metabolism > molybdenum cofactor biosynthesis > molybdopterin biosynthesis > molybdopterin synthase complex (2):
V3.Lp_chr5_0G11844, V3.Lp_chr6_0G9932

Identifier: 7.1.2
Parent bin: Coenzyme metabolism > molybdenum cofactor biosynthesis
Child terms with annotated genes: Coenzyme metabolism > molybdenum cofactor biosynthesis > molybdopterin biosynthesis > sulphurylase (CNX5) (1); Coenzyme metabolism > molybdenum cofactor biosynthesis > molybdopterin biosynthesis > molybdopterin synthase complex (2)
